Purine nucleoside salvage in Haloactinospora alba

Class: Purine metabolism. Proteins placed by automatic annotation (unreviewed entries).

Member: purine-nucleoside phosphorylase (EC 2.4.2.1). Genes: FHX37_0874 (A0A543NGK3), FHX37_2920 (A0A543NM73)
  a purine 2'-deoxy-D-ribonucleoside + phosphate = a purine nucleobase + 2-deoxy-alpha-D-ribose 1-phosphate [RHEA:36431]
